D-gluconate degradation in Scedosporium apiospermum

Class: Carbohydrate acid metabolism. Proteins placed by automatic annotation (unreviewed entries).

Member: gluconokinase (EC 2.7.1.12). Genes: SAPIO_CDS6722 (A0A084G338), SAPIO_CDS3504 (A0A084GAX9)
  D-gluconate + ATP = 6-phospho-D-gluconate + ADP + H(+) [RHEA:19433]
